Organism: Paenibacillus agri. Proteins placed by automatic annotation (unreviewed entries).

Sub-pathway: (S)-dihydroorotate from bicarbonate
Step 1 of 3: carbamoyl-phosphate synthase (glutamine-hydrolyzing) (EC 6.3.5.5); glutaminase (EC 3.5.1.2). Genes: carA (HPT30_19040, A0A850EPP5)
  hydrogencarbonate + L-glutamine + 2 ATP + H2O = carbamoyl phosphate + L-glutamate + 2 ADP + phosphate + 2 H(+) [RHEA:18633]
  L-glutamine + H2O = L-glutamate + NH4(+) [RHEA:15889]
Step 1 of 3: carbamoyl-phosphate synthase (glutamine-hydrolyzing) (EC 6.3.5.5); carbamoyl-phosphate synthase (ammonia) (EC 6.3.4.16). Genes: carB (HPT30_19045, A0A850ESE5)
  hydrogencarbonate + L-glutamine + 2 ATP + H2O = carbamoyl phosphate + L-glutamate + 2 ADP + phosphate + 2 H(+) [RHEA:18633]
  hydrogencarbonate + NH4(+) + 2 ATP = carbamoyl phosphate + 2 ADP + phosphate + 2 H(+) [RHEA:18029]
Step 2 of 3: aspartate carbamoyltransferase (EC 2.1.3.2). Genes: pyrB (HPT30_19030, A0A850ESZ8)
  carbamoyl phosphate + L-aspartate = N-carbamoyl-L-aspartate + phosphate + H(+) [RHEA:20013]
Step 3 of 3: dihydroorotase (EC 3.5.2.3). Genes: pyrC (HPT30_19035, A0A850EN54)
  (S)-dihydroorotate + H2O = N-carbamoyl-L-aspartate + H(+) [RHEA:24296]

Sub-pathway: orotate from (S)-dihydroorotate (quinone route)
Step 1 of 1: dihydroorotate dehydrogenase (quinone) (EC 1.3.5.2); dihydroorotate dehydrogenase (NAD(+)) (EC 1.3.1.14). Genes: pyrD (HPT30_26975, A0A850EWH7)
  (S)-dihydroorotate + a quinone = orotate + a quinol [RHEA:30187]
  (S)-dihydroorotate + NAD(+) = orotate + NADH + H(+) [RHEA:13513]

Sub-pathway: UMP from orotate
Step 1 of 2: orotate phosphoribosyltransferase (EC 2.4.2.10). Genes: pyrE (HPT30_19055, A0A850ERT8)
  orotidine 5'-phosphate + diphosphate = orotate + 5-phospho-alpha-D-ribose 1-diphosphate [RHEA:10380]
Step 2 of 2: orotidine-5'-phosphate decarboxylase (EC 4.1.1.23). Genes: pyrF (HPT30_19050, A0A850EMV7)
  orotidine 5'-phosphate + H(+) = UMP + CO2 [RHEA:11596]

Not placed at a step:
Member: dihydroorotate oxidase (fumarate) (EC 1.3.98.1). Genes: pyrD (HPT30_20470, A0A850EP17)
  (S)-dihydroorotate + fumarate = orotate + succinate [RHEA:30059]
  (S)-dihydroorotate + A = orotate + AH2 [RHEA:18073]

Pathway: UMP biosynthesis via de novo pathway (pyrimidine metabolism) in Paenibacillus agri.
